TMPRSS6: predicted functional interactions
Reactome functional interaction network. Organism: Homo sapiens.

- TMPRSS6 has a predicted functional interaction (classifier score) with CORIN (0.89).